One subsystem of EMBL GEMs Ferrimonas kyonanensis DSM 18153, a genome-scale metabolic model of Ferrimonas kyonanensis DSM 18153: 18 reactions and 14 genes.
The model file names no subsystems; reactions are grouped by the subsystem or pathway that their identifiers have in BiGG, VMH, KEGG or MetaCyc, so a group may be only a fragment of its pathway.

1. Homoserine O trans acetylase, EC 2.3.1.31
   Acetyl-CoA + L-Homoserine <=> CoA + O Acetyl L homoserine  (cytosol)
   Genes: WP_028112028.1

2. O acetylhomoserine  thiol  lyase, EC 2.5.1.49
   Hydrogen sulfide + O Acetyl L homoserine => Acetate + H+ + L-Homocysteine  (cytosol)
   Genes: WP_028114617.1

3. Adenosylhomocysteinase, EC 3.3.1.1
   S-Adenosyl-L-homocysteine + H2O <=> Adenosine + L-Homocysteine  (cytosol)
   Genes: WP_028112641.1

4. Methionine synthase, EC 2.1.1.13
   5-Methyltetrahydrofolate + L-Homocysteine => H+ + L-Methionine + 5,6,7,8-Tetrahydrofolate  (cytosol)
   Genes: WP_028114024.1

5. Methionine adenosyltransferase, EC 2.5.1.6
   ATP + H2O + L-Methionine => S-Adenosyl-L-methionine + Phosphate + Diphosphate  (cytosol)
   Genes: WP_028114310.1

6. Cytosine 5 methyltransferase, EC 2.1.1.37
   S-Adenosyl-L-methionine + Cytosine <=> S-Adenosyl-L-homocysteine + H+ + 5-Methylcytosine  (cytosol)

7. S-adenosylhomocysteine nucleosidase, EC 3.2.2.9
   S-Adenosyl-L-homocysteine + H2O => Adenine + S-Ribosyl-L-homocysteine  (cytosol)
   Genes: WP_028114520.1

8. S-ribosylhomocysteine cleavage enzyme, EC 4.4.1.21
   S-Ribosyl-L-homocysteine => 4,5-dihydroxy-2,3-pentanedione + L-Homocysteine  (cytosol)
   Genes: WP_028112132.1

9. 4,5-dihydroxy-2,3-pentanedione cyclization (spontaneous)
   4,5-dihydroxy-2,3-pentanedione => H2O + 4-hydroxy-5-methyl-3(2H)-furanone  (cytosol)
   Genes: none (spontaneous)

10. METS, EC 2.1.1.13
   5-Methyltetrahydrofolate + L-Homocysteine => L-Methionine + 5,6,7,8-Tetrahydrofolate  (cytosol)
   Genes: WP_028114024.1

11. Methionine g lyase, EC 4.4.1.11
   H2O + L-Methionine => 2-Oxobutanoate + Ammonium + Methanethiol  (cytosol)
   Genes: WP_028113810.1

12. Methionine oxidation (spontaneous)
   Hydrogen peroxide + L-Methionine => H2O + L-Methionine Sulfoxide  (cytosol)
   Genes: none (spontaneous)

13. L-methionine-S-oxide reductase, EC 1.8.4.14
   L-Methionine Sulfoxide + Reduced thioredoxin => H2O + L-Methionine + Oxidized thioredoxin  (cytosol)
   Genes: WP_028112295.1 or WP_028114908.1 or (WP_028111378.1 and WP_028114908.1) or (WP_028113785.1 and WP_028114908.1)

14. Methionine oxidation 2 (spontaneous)
   Hydrogen peroxide + L-Methionine => H2O + L-methionine-R-sulfoxide  (cytosol)
   Genes: none (spontaneous)

15. L-methionine-R-sulfoxide reductase, EC 1.8.4.14
   L-methionine-R-sulfoxide + Reduced thioredoxin => H2O + L-Methionine + Oxidized thioredoxin  (cytosol)
   Genes: WP_028112295.1

16. Homoserine O-succinyltransferase, EC 2.3.1.46
   L-Homoserine + Succinyl-CoA => CoA + O-Succinyl-L-homoserine  (cytosol)
   Genes: WP_028112028.1

17. O-succinylhomoserine lyase (L-cysteine), EC 2.5.1.48
   L-Cysteine + O-Succinyl-L-homoserine => L-Cystathionine + H+ + Succinate  (cytosol)
   Genes: WP_028111412.1

18. Cystathionine b-lyase, EC 4.4.1.8
   L-Cystathionine + H2O => L-Homocysteine + Ammonium + Pyruvate  (cytosol)
   Genes: WP_028114717.1

Subsystem: Methionine Metabolism